Pathway: Chloroalkane and chloroalkene degradation - Phaeobacter piscinae
KEGG pathway ppic00625
Organism: Phaeobacter piscinae (Prokaryotes > Bacteria > Alphaproteobacteria > Phaeobacter)
Derived from the reference map by orthology, which does not show that the pathway is active here.
Class: Metabolism > Xenobiotics biodegradation and metabolism

Reactions
  Formaldehyde => Formate. Formaldehyde + NAD+ + H2O <=> Formate + NADH + H+ (R00604, EC 1.2.1.46). Catalysed by glutathione-independent formaldehyde dehydrogenase: PhaeoP14_03722.
  Chloroacetaldehyde => Chloroacetic acid. Chloroacetaldehyde + NAD+ + H2O <=> Chloroacetic acid + NADH + H+ (R05286, EC 1.2.1.3). Catalysed by aldehyde dehydrogenase (NAD+): PhaeoP14_00036, PhaeoP14_03080, PhaeoP14_03101, betB (PhaeoP14_03484), PhaeoP14_03605, PhaeoP14_03820.
  Chloroacetic acid => Glycolate. Chloroacetic acid + H2O <=> Glycolate + Hydrochloric acid (R05287, EC 3.8.1.2). Catalysed by 2-haloacid dehalogenase: PhaeoP14_00379.
  trans-3-Chloro-2-propene-1-ol => trans-3-Chloroallyl aldehyde. trans-3-Chloro-2-propene-1-ol + NAD+ <=> trans-3-Chloroallyl aldehyde + NADH + H+ (R05233, EC 1.1.1.1). Catalysed by S-(hydroxymethyl)glutathione dehydrogenase / alcohol dehydrogenase: frmA_1 (PhaeoP14_00170), frmA_2 (PhaeoP14_03706), frmA_3 (PhaeoP14_03721).
  trans-3-Chloroallyl aldehyde => trans-3-Chloroacrylic acid. trans-3-Chloroallyl aldehyde + H2O <=> trans-3-Chloroacrylic acid + 2 H+ (R05237, EC 1.2.1.3). Catalysed by aldehyde dehydrogenase (NAD+): PhaeoP14_00036, PhaeoP14_03080, PhaeoP14_03101, betB, PhaeoP14_03605, PhaeoP14_03820.
  cis-3-Chloro-2-propene-1-ol => cis-3-Chloroallyl aldehyde. cis-3-Chloro-2-propene-1-ol + NAD+ <=> cis-3-Chloroallyl aldehyde + NADH + H+ (R05234, EC 1.1.1.1). Catalysed by S-(hydroxymethyl)glutathione dehydrogenase / alcohol dehydrogenase: frmA_1, frmA_2, frmA_3.
  cis-3-Chloroallyl aldehyde => cis-3-Chloroacrylic acid. cis-3-Chloroallyl aldehyde + H2O <=> cis-3-Chloroacrylic acid + 2 H+ (R05238, EC 1.2.1.3). Catalysed by aldehyde dehydrogenase (NAD+): PhaeoP14_00036, PhaeoP14_03080, PhaeoP14_03101, betB, PhaeoP14_03605, PhaeoP14_03820.
